One subsystem of EMBL GEMs Verrucosispora sediminis CGMCC 4 3550, a genome-scale metabolic model of Verrucosispora sediminis CGMCC 4 3550: 20 reactions and 23 genes.
The model file names no subsystems; reactions are grouped by the subsystem or pathway that their identifiers have in BiGG, VMH, KEGG or MetaCyc, so a group may be only a fragment of its pathway.

1. 3-deoxy-D-arabino-heptulosonate 7-phosphate synthetase, EC 2.5.1.54
   D-Erythrose 4-phosphate + H2O + Phosphoenolpyruvate => 2-Dehydro-3-deoxy-D-arabino-heptonate 7-phosphate + Phosphate  (cytosol)
   Genes: WP_093401186.1 or WP_093410502.1

2. 3-dehydroquinate synthase, EC 4.2.3.4
   2-Dehydro-3-deoxy-D-arabino-heptonate 7-phosphate => 3-Dehydroquinate + Phosphate  (cytosol)
   Genes: WP_093404357.1

3. 3-dehydroquinate dehydratase, irreversible, EC 4.2.1.10
   3-Dehydroquinate => 3-Dehydroshikimate + H2O  (cytosol)
   Genes: WP_093404797.1

4. Shikimate dehydrogenase, EC 1.1.1.282
   3-Dehydroshikimate + H+ + NADPH <=> NADP+ + Shikimate  (cytosol)
   Genes: WP_093404810.1

5. Shikimate kinase, EC 2.7.1.71
   ATP + Shikimate => ADP + H+ + Shikimate 5-phosphate  (cytosol)
   Genes: WP_093404362.1

6. 3-phosphoshikimate 1-carboxyvinyltransferase, EC 2.5.1.19
   Phosphoenolpyruvate + Shikimate 5-phosphate <=> 5-O-(1-Carboxyvinyl)-3-phosphoshikimate + Phosphate  (cytosol)
   Genes: WP_093405104.1 or WP_093405199.1

7. Chorismate synthase, EC 4.2.3.5
   5-O-(1-Carboxyvinyl)-3-phosphoshikimate => Chorismate + Phosphate  (cytosol)
   Genes: WP_093404364.1

8. Anthranilate synthase, EC 4.1.3.27
   Chorismate + L-Glutamine => Anthranilate + L-Glutamate + H+ + Pyruvate  (cytosol)
   Genes: WP_093401527.1

9. Anthranilate phosphoribosyltransferase, EC 2.4.2.18
   Anthranilate + 5-Phospho-alpha-D-ribose 1-diphosphate => Diphosphate + N-(5-Phospho-D-ribosyl)anthranilate  (cytosol)
   Genes: WP_093401219.1

10. Phosphoribosylanthranilate isomerase (irreversible), EC 5.3.1.24
   N-(5-Phospho-D-ribosyl)anthranilate => 1-(2-Carboxyphenylamino)-1-deoxy-D-ribulose 5-phosphate  (cytosol)
   Genes: WP_093401543.1

11. Indole-3-glycerol-phosphate synthase, EC 4.1.1.48
   1-(2-Carboxyphenylamino)-1-deoxy-D-ribulose 5-phosphate + H+ => C'-(3-Indolyl)-glycerol 3-phosphate + CO2 + H2O  (cytosol)
   Genes: WP_093401526.1

12. Tryptophan synthase (indoleglycerol phosphate), EC 4.2.1.20
   C'-(3-Indolyl)-glycerol 3-phosphate + L-Serine => Glyceraldehyde 3-phosphate + H2O + L-Tryptophan  (cytosol)
   Genes: (WP_093401524.1 and WP_093401525.1) or (WP_093403100.1 and WP_093403102.1)

13. Tryptophan synthase (indoleglycerol phosphate), EC 4.2.1.20
   C'-(3-Indolyl)-glycerol 3-phosphate => Glyceraldehyde 3-phosphate + Indole  (cytosol)
   Genes: WP_093401524.1 and WP_093401525.1

14. Tryptophan synthase (indole), EC 4.2.1.20
   Indole + L-Serine => H2O + L-Tryptophan  (cytosol)
   Genes: WP_093403100.1 or (WP_093401524.1 and WP_093401525.1)

15. Phenylalanine transaminase, EC 2.6.1.9
   2-Oxoglutarate + L-Phenylalanine <=> L-Glutamate + Phenylpyruvate  (cytosol)
   Genes: WP_093405709.1 or WP_093406818.1 or WP_093408982.1 or WP_093409468.1 or WP_093410768.1

16. Tyrosine transaminase, EC 2.6.1.1, 2.6.1.5, 2.6.1.57
   2-Oxoglutarate + L-Tyrosine <=> 3-(4-Hydroxyphenyl)pyruvate + L-Glutamate  (cytosol)
   Genes: WP_093405709.1 or WP_093406818.1 or WP_093408982.1 or WP_093410768.1

17. Indolepyruvate ferredoxin oxidoreductase (phenylpyvurate)
   CoA + Phenylpyruvate + Ferredoxin (oxidized form 4:2) <=> CO2 + H+ + Phenylacetyl-CoA + Ferredoxin (reduced form 4:2)  (cytosol)

18. Chorismate mutase, EC 5.4.99.5
   Chorismate => Prephenate  (cytosol)

19. Prephenate dehydrogenase, EC 1.3.1.12
   NAD+ + Prephenate => 3-(4-Hydroxyphenyl)pyruvate + CO2 + NADH  (cytosol)
   Genes: WP_093405104.1

20. Prephenate dehydratase, EC 4.2.1.91
   H+ + Prephenate => CO2 + H2O + Phenylpyruvate  (cytosol)
   Genes: WP_093410825.1

Subsystem: Tyrosine, Tryptophan, and Phenylalanine Metabolism